Sulfur relay system - Methanobacterium alkalithermotolerans
KEGG pathway meme04122
Organism: Methanobacterium alkalithermotolerans (Prokaryotes > Archaea > Methanobacteriota > Methanobacterium)
Projected from a reference pathway through KEGG orthologs, so not all of it need apply to this organism.
Class: Genetic Information Processing > Folding, sorting and degradation

[Interactions and regulation (reference wiring, genes placed by orthology)]
  nifS/HYG87_09510 [iscS] activates HYG87_09520 [tusA].
  HYG87_01360 [moaD] binds HYG87_01400 [moeB].
  HYG87_01360 [moaD] activates HYG87_10315 [MOCS2B].
  nifS/HYG87_09510 [iscS] activates HYG87_01400 [moeB].
  nifS/HYG87_09510 [iscS] activates thiI.

[Genes]
  nifS (HYG87_01460): cysteine desulfurase NifS [K04487; EC 2.8.1.7]
  HYG87_09510: cysteine desulfurase [K04487; EC 2.8.1.7]
  HYG87_09520: sulfurtransferase TusA family protein [K04085; EC 2.8.1.-]
  HYG87_10315: molybdenum cofactor biosynthesis protein MoaE [K03635; EC 2.8.1.12]
  moaA (HYG87_07070): GTP 3',8-cyclase MoaA [K03639; EC 4.1.99.22]
  HYG87_01360: MoaD/ThiS family protein [K03636]
  HYG87_01400: ThiF family adenylyltransferase [K21029; EC 2.7.7.80]
  moaC (HYG87_03375): cyclic pyranopterin monophosphate synthase MoaC [K03637; EC 4.6.1.17]
  HYG87_08810: MogA/MoaB family molybdenum cofactor biosynthesis protein [K03638; EC 2.7.7.75]
  thiI (HYG87_01490): tRNA 4-thiouridine(8) synthase ThiI [K03151; EC 2.8.1.4]
  thiI (HYG87_07795): tRNA 4-thiouridine(8) synthase ThiI [K03151; EC 2.8.1.4]
  HYG87_01495: MoaD/ThiS family protein [K03154]
  HYG87_08075: MoaD/ThiS family protein [K03154]
